Pathway: Phosphonate and phosphinate metabolism - Vibrio cholerae O1 O395
KEGG pathway vco00440
Organism: Vibrio cholerae O1 O395 (Prokaryotes > Bacteria > other Gammaproteobacteria > Vibrio)
Derived from the reference map by orthology, which does not show that the pathway is active here.
Class: Metabolism > Metabolism of other amino acids

[Reactions]
- Phosphonoacetaldehyde => Acetaldehyde. Phosphonoacetaldehyde + H2O <=> Acetaldehyde + Orthophosphate (R00747, EC 3.11.1.1). Catalysed by phosphonoacetaldehyde hydrolase: phnX (VC0395_0548).
- Demethylphosphinothricin => N-Acetyldemethylphosphinothricin. Demethylphosphinothricin + Acetyl-CoA <=> N-Acetyldemethylphosphinothricin + CoA (R08871, EC 2.3.1.183). Catalysed by phosphinothricin acetyltransferase: VC0395_0935.
- L-Phosphinothricin => N-Acetylphosphinothricin. Acetyl-CoA + L-Phosphinothricin <=> CoA + N-Acetylphosphinothricin (R08938, EC 2.3.1.183). Catalysed by phosphinothricin acetyltransferase: VC0395_0935.
- 2-Aminoethylphosphonate => Phosphonoacetaldehyde. 2-Aminoethylphosphonate + Pyruvate <=> Phosphonoacetaldehyde + L-Alanine (R04152, EC 2.6.1.37). Catalysed by 2-aminoethylphosphonate-pyruvate transaminase: phnW (VC0395_0546).
